KBase model GCF_000828715.1: Citrate cycle (TCA cycle)
Organism: Winogradskyella sp. PG-2
11 reactions and 9 genes.
The model file names no subsystems; reactions are grouped by the subsystem or pathway that their identifiers have in BiGG, VMH, KEGG or MetaCyc, so a group may be only a fragment of its pathway.

1. (S)-malate:NAD+ oxidoreductase (rxn00248_c0), EC 1.1.1.299, 1.1.1.37
   NAD + L-Malate <-> NADH + Oxaloacetate + H+  (cytosol)
   Genes: WPG_RS02190

2. acetyl-CoA:oxaloacetate C-acetyltransferase (thioester-hydrolysing) (rxn00256_c0), EC 2.3.3.1, 2.3.3.16, 2.3.3.3
   H2O + Acetyl-CoA + Oxaloacetate -> CoA + H+ + Citrate  (cytosol)
   Genes: WPG_RS02490

3. citrate hydro-lyase (cis-aconitate-forming) (rxn00974_c0), EC 4.2.1.3, 4.2.1.4
   Citrate <-> H2O + cis-Aconitate  (cytosol)
   Genes: WPG_RS00210

4. isocitrate hydro-lyase (cis-aconitate-forming) (rxn01388_c0), EC 4.2.1.3
   Isocitrate <-> H2O + cis-Aconitate  (cytosol)
   Genes: WPG_RS00210

5. Succinate:CoA ligase (ADP-forming) (rxn00285_c0), EC 6.2.1.5
   ATP + CoA + Succinate <-> ADP + Phosphate + Succinyl-CoA  (cytosol)
   Genes: WPG_RS01550 and WPG_RS15500

6. succinyl-CoA:enzyme N6-(dihydrolipoyl)lysine S-succinyltransferase (rxn01872_c0), EC 2.3.1.61
   Succinyl-CoA + Dihydrolipoamide <-> CoA + S-Succinyldihydrolipoamide  (cytosol)
   Genes: WPG_RS04840

7. 3-Carboxy-1-hydroxypropyl-ThPP:lipoamde (rxn02376_c0), EC 1.2.4.2
   Lipoamide + 3-Carboxy-1-hydroxypropyl-ThPP <-> TPP + S-Succinyldihydrolipoamide  (cytosol)
   Genes: WPG_RS04845

8. 2-Oxoglutarate:Thiamin diphosphate 2-oxidoreductase(decarboxylating (rxn00441_c0), EC 1.2.4.2
   2-Oxoglutarate + TPP + H+ -> CO2 + 3-Carboxy-1-hydroxypropyl-ThPP  (cytosol)
   Genes: WPG_RS04845

9. (S)-malate hydro-lyase (fumarate-forming) (rxn00799_c0), EC 4.2.1.2
   L-Malate <-> H2O + Fumarate  (cytosol)
   Genes: WPG_RS15845

10. Isocitrate:NADP+ oxidoreductase (decarboxylating) (rxn01387_c0), EC 1.1.1.42
   NADP + Isocitrate <-> NADPH + H+ + Oxalosuccinate  (cytosol)
   Genes: WPG_RS01150

11. oxalosuccinate carboxy-lyase (2-oxoglutarate-forming) (rxn00199_c0), EC 1.1.1.42, 4.1.1.-
   H+ + Oxalosuccinate -> CO2 + 2-Oxoglutarate  (cytosol)
   Genes: WPG_RS01150